N-glycan degradation in Ramularia collo-cygni

Class: Glycan metabolism. Proteins placed by automatic annotation (unreviewed entries).

Other members. Genes: RCC_02380 (A0A2D3UZ90)
